Organism: Mycobacterium engbaekii. Proteins placed by automatic annotation (unreviewed entries).

Sub-pathway: (S)-dihydroorotate from bicarbonate
Step 1 of 3: carbamoyl-phosphate synthase (glutamine-hydrolyzing) (EC 6.3.5.5); glutaminase (EC 3.5.1.2). Genes: carA (AWC02_06180, A0A1X1TZR7)
  hydrogencarbonate + L-glutamine + 2 ATP + H2O = carbamoyl phosphate + L-glutamate + 2 ADP + phosphate + 2 H(+) [RHEA:18633]
  L-glutamine + H2O = L-glutamate + NH4(+) [RHEA:15889]
Step 1 of 3: carbamoyl-phosphate synthase (glutamine-hydrolyzing) (EC 6.3.5.5); carbamoyl-phosphate synthase (ammonia) (EC 6.3.4.16). Genes: carB (AWC02_06175, A0A1X1TZ81)
  hydrogencarbonate + L-glutamine + 2 ATP + H2O = carbamoyl phosphate + L-glutamate + 2 ADP + phosphate + 2 H(+) [RHEA:18633]
  hydrogencarbonate + NH4(+) + 2 ATP = carbamoyl phosphate + 2 ADP + phosphate + 2 H(+) [RHEA:18029]
Step 2 of 3: aspartate carbamoyltransferase (EC 2.1.3.2). Genes: pyrB (AWC02_06195, A0A1X1TZ50)
  carbamoyl phosphate + L-aspartate = N-carbamoyl-L-aspartate + phosphate + H(+) [RHEA:20013]
Step 3 of 3: dihydroorotase (EC 3.5.2.3). Genes: pyrC (AWC02_06190, A0A1X1TZN5)
  (S)-dihydroorotate + H2O = N-carbamoyl-L-aspartate + H(+) [RHEA:24296]

Sub-pathway: orotate from (S)-dihydroorotate (quinone route)
Step 1 of 1: dihydroorotate dehydrogenase (quinone) (EC 1.3.5.2). Genes: pyrD (AWC02_18220, A0A1X1T8L0)
  (S)-dihydroorotate + a quinone = orotate + a quinol [RHEA:30187]

Sub-pathway: UMP from orotate
Step 1 of 2: orotate phosphoribosyltransferase (EC 2.4.2.10). Genes: pyrE (AWC02_00365, A0A1X1U419)
  orotidine 5'-phosphate + diphosphate = orotate + 5-phospho-alpha-D-ribose 1-diphosphate [RHEA:10380]
Step 2 of 2: orotidine-5'-phosphate decarboxylase (EC 4.1.1.23). Genes: pyrF (AWC02_06170, A0A1X1TZ70)
  orotidine 5'-phosphate + H(+) = UMP + CO2 [RHEA:11596]

Pathway: UMP biosynthesis via de novo pathway (pyrimidine metabolism) in Mycobacterium engbaekii.
